# ATP-dependent chromatin remodeling - Apis mellifera (honey bee)
KEGG pathway ame03082
Organism: Apis mellifera (honey bee) (Eukaryotes > Animals > Insects > Hymenoptera)
Genes are placed on KEGG's reference pathway by orthology. The organism may not use every step.
Class: Genetic Information Processing > Chromosome

Genes
* Chrac-14 (726923): DNA polymerase epsilon subunit 3 [K02326; EC 2.7.7.7]
* pont (409544): ruvB-like 1 [K04499; EC 5.6.2.4]
* Uch-L5 (413813): ubiquitin carboxyl-terminal hydrolase isozyme L5 [K05610; EC 3.4.19.12]
* Arp1 (406122): actin related protein 1 [K05692]
* 551176: actin, clone 205 [K05692]
* 551369: actin, clone 205 [K05692]
* 552637: actin, clone 403-like [K05692]
* 725404: actin, muscle [K05692]
* HDAC1 (411503): histone deacetylase Rpd3 [K06067; EC 3.5.1.98]
* Nipped-A (410502): transformation/transcription domain-associated protein [K08874]
* 100578927: transcriptional repressor protein YY1 isoform X2 [K09201]
* Caf1-55 (552200): probable histone-binding protein Caf1 isoform X1 [K10752]
* His2Av (551779): histone H2A.V [K11251]
* 552322: histone H2A [K11251]
* 724678: histone H2A [K11251]
* 725308: histone H2A [K11251]
* 725450: histone H2A [K11251]
* 726468: histone H2A [K11251]
* Tip60 (413101): histone acetyltransferase Tip60 [K11304; EC 2.3.1.48]
* Ing3 (100578127): inhibitor of growth protein 3 [K11319]
* dom (413341): helicase domino isoform X1 [K11320, K11661; EC 5.6.2.-, 5.6.2.-]
* Brd8 (411727): bromodomain-containing protein 8 [K11321]
* E(Pc) (413793): enhancer of polycomb homolog 1 [K11322]
* DMAP1 (408575): DNA methyltransferase 1-associated protein 1 [K11324]
* rept (726816): ruvB-like 2 [K11338; EC 5.6.2.3]
* MRG15 (413181): mortality factor 4-like protein 1 isoform X2 [K11339]
* Gas41 (412705): YEATS domain-containing protein 4 isoform X2 [K11341]
* MrgBP (550814): MRG/MORF4L-binding protein [K11343]
* Eaf6 (725186): chromatin modification-related protein MEAF6 [K11344]
* MBD-like (408891): methyl-CpG-binding domain protein 2 isoform X3 [K11590]
* Mi-2 (552031): chromodomain-helicase-DNA-binding protein Mi-2 homolog isoform X6 [K11643; EC 5.6.2.-]
* brm (551881): ATP-dependent helicase brm [K11647; EC 5.6.2.-]
* Snr1 (409566): SWI/SNF-related matrix-associated actin-dependent regulator of chromatin subfamily [K11648]
* mor (409501): SWI/SNF complex subunit SMARCC2 [K11649]
* Bap60 (552582): brahma-associated protein of 60 kDa isoform X1 [K11650]
* 412077: SWI/SNF-related matrix-associated actin-dependent regulator of chromatin subfamily E member 1 [K11651]
* 551914: actin-like protein 6B [K11652]
* Bap55 (552824): actin-like protein 6B [K11652]
* osa (412046): trithorax group protein osa isoform X1 [K11653]
* Iswi (412742): chromatin-remodeling complex ATPase chain Iswi [K11654; EC 5.6.2.-]
* Acf (411756): bromodomain adjacent to zinc finger domain protein 1A isoform X1 [K11655]
* Chrac-16 (726619): chromatin accessibility complex protein 1 [K11656]
* 725662: uncharacterized protein LOC725662 isoform X1 [K11657]
* MTA1-like (413318): metastasis-associated protein MTA3 isoform X1 [K11660]
* Arp6 (409765): actin-related protein 6 isoform X2 [K11662]
* 107963965: zinc finger HIT domain-containing protein 1 [K11663]
* Tfb5 (408269): general transcription factor IIH subunit 5 [K11663]
* YL-1 (724519): vacuolar protein sorting-associated protein 72 homolog isoform X1 [K11664]
* Ino80 (410352): chromatin-remodeling ATPase INO80 [K11665; EC 5.6.2.-]
* 100576104: INO80 complex subunit [K11666]
* 552481: INO80 complex subunit [K11667]
* l(3)L1231 (725795): INO80 complex subunit [K11668]
* 409994: INO80 complex subunit E [K11669]
* NFRKB (726946): nuclear factor related to kappa-B-binding protein [K11671]
* Arp5 (551521): actin-related protein 5 [K11672]
* Arp8 (411279): actin-related protein 8 isoform X2 [K11673]
* Rcd5 (552310): microspherule protein 1 [K11674]
* 100576784: high mobility group [K11680]
* Brd7-9 (411112): bromodomain-containing protein 7 isoform 1 [K11723]
* Nurf-38 (100578006): inorganic pyrophosphatase [K11726; EC 3.6.1.1]
* E(bx) (412256): nucleosome-remodeling factor subunit NURF301 isoform X2 [K11728]
* polybromo (552677): protein polybromo-1 isoform X1 [K11757]
* Bap170 (724311): AT-rich interactive domain-containing protein 2 isoform X1 [K11765]
* Lint-O (100576266): uncharacterized protein LOC100576266 isoform X1 [K13196]
* d4 (411629): zinc finger protein ubi-d4 [K13196]
* e(y)3 (725681): uncharacterized protein LOC725681 isoform X1 [K22197]
* simj (552094): transcriptional repressor p66-beta isoform X1 [K23194]
* 408633: chromatin complexes subunit BAP18 isoform X1 [K23406]
* BCL7-like (410033): B-cell CLL/lymphoma 7 protein family member [K25605]
* 107963990: mucin-5AC [K25830]
* 551071: bromodomain adjacent to zinc finger domain protein 2B isoform X9 [K26167]
* 725607: cyclin-dependent kinase 2-associated protein 1 [K26454]
